Quorum sensing - Brevundimonas vitis
KEGG pathway bvit02024
Organism: Brevundimonas vitis (Prokaryotes > Bacteria > Alphaproteobacteria > Brevundimonas)
Derived from the reference map by orthology, which does not show that the pathway is active here.
Class: Cellular Processes > Cellular community - prokaryotes

Genes
* hfq (JIP62_02880): RNA chaperone Hfq [K03666]
* trpE (JIP62_02360): anthranilate synthase component I [K01657; EC 4.1.3.27]
* JIP62_02370: aminodeoxychorismate/anthranilate synthase component II [K01658; EC 4.1.3.27]
* JIP62_00545: 3-deoxy-7-phosphoheptulonate synthase class II [K01626; EC 2.5.1.54]
* JIP62_07680: response regulator transcription factor [K07667]
* JIP62_07190: transcriptional repressor [K09823]
* ribD (JIP62_01720): bifunctional diaminohydroxyphosphoribosylaminopyrimidine deaminase/5-amino-6-(5-phosphoribosylamino)uracil reductase RibD [K11752; EC 3.5.4.26, 1.1.1.193]
* JIP62_07280: bifunctional diaminohydroxyphosphoribosylaminopyrimidine deaminase/5-amino-6-(5-phosphoribosylamino)uracil reductase RibD [K11752; EC 3.5.4.26, 1.1.1.193]
* JIP62_11680: DMT family transporter [K09936]
* yidC (JIP62_10975): membrane protein insertase YidC [K03217]
* secE (JIP62_00475): preprotein translocase subunit SecE [K03073]
* secG (JIP62_02345): preprotein translocase subunit SecG [K03075]
* secY (JIP62_14365): preprotein translocase subunit SecY [K03076]
* yajC (JIP62_14700): preprotein translocase subunit YajC [K03210]
* secA (JIP62_09365): preprotein translocase subunit SecA [K03070; EC 7.4.2.8]
* ftsY (JIP62_10310): signal recognition particle-docking protein FtsY [K03110]
* secB (JIP62_09470): protein-export chaperone SecB [K03071]
* ffh (JIP62_11760): signal recognition particle protein [K03106; EC 3.6.5.4]
